MapMan bin: Lipid metabolism > fatty acid biosynthesis > plastidial fatty acid synthase (ptFAS) system > elongation of exogenous fatty acid chains > medium-chain acyl-ACP synthetase
Species: Erigeron canadensis
Database: MapMan bin assignment (PLAZA 5.0)
Identifier: 5.1.4.6.1
Parent bin: Lipid metabolism > fatty acid biosynthesis > plastidial fatty acid synthase (ptFAS) system > elongation of exogenous fatty acid chains

Genes assigned to this bin (3):
- ECA248G0929
- ECA248G0353
- ECA248G2180
